# Protein biosynthesis > ribosome biogenesis > large ribosomal subunit (LSU) > LSU proteome > component RPL11

Organism: Quercus lobata
Source: MapMan bin assignment (PLAZA 5.0)

Genes assigned to this bin (2):
- LOC115993144 (60S ribosomal protein L11-like)
- RPL16A (ribosomal protein large subunit 16A)

Identifier: 17.1.2.1.11
Parent bin: Protein biosynthesis > ribosome biogenesis > large ribosomal subunit (LSU) > LSU proteome
